Organism: Aureimonas pseudogalii. Proteins placed by automatic annotation (unreviewed entries).

Member: anhydro-N-acetylmuramic acid kinase (EC 2.7.1.170). Genes: anmK (GGR04_002805, A0A7W6MKF0)
  1,6-anhydro-N-acetyl-beta-muramate + ATP + H2O = N-acetyl-D-muramate 6-phosphate + ADP + H(+) [RHEA:24952]

Pathway: 1,6-anhydro-N-acetylmuramate degradation (amino-sugar metabolism) in Aureimonas pseudogalii.
